AMP biosynthesis via de novo pathway in Flavobacterium frigoris

Class: Purine metabolism. Proteins placed by automatic annotation (unreviewed entries).

Sub-pathway: AMP from IMP
Step 1 of 2: adenylosuccinate synthase (EC 6.3.4.4). Genes: purA (SAMN05444355_10228, A0A1H9EXU6)
  IMP + L-aspartate + GTP = N(6)-(1,2-dicarboxyethyl)-AMP + GDP + phosphate + 2 H(+) [RHEA:15753]
Step 2 of 2: adenylosuccinate lyase (EC 4.3.2.2). Genes: SAMN05444355_11065 (A0A1H9NCP0)
  (2S)-2-[5-amino-1-(5-phospho-beta-D-ribosyl)imidazole-4-carboxamido]succinate = 5-amino-1-(5-phospho-beta-D-ribosyl)imidazole-4-carboxamide + fumarate [RHEA:23920]
  N(6)-(1,2-dicarboxyethyl)-AMP = fumarate + AMP [RHEA:16853]
